One subsystem of EMBL GEMs Moritella dasanensis ArB 0140, a genome-scale metabolic model of Moritella dasanensis ArB 0140: 7 reactions and 6 genes.
The model file names no subsystems; reactions are grouped by the subsystem or pathway that their identifiers have in BiGG, VMH, KEGG or MetaCyc, so a group may be only a fragment of its pathway.

- Dihydroxyacetone phosphate → Methylglyoxal + Phosphate in the cytosol. Methylglyoxal synthase (EC 4.2.3.3), encoded by WP_017222572.1 (can also be spontaneous).
- H+ + Methylglyoxal + NADPH → Acetol + NADP+ in the cytosol. Aldose reductase (methylglyoxal) (EC 1.1.1.-), encoded by WP_017223128.1.
- H+ + Methylglyoxal + NADH → D-Lactaldehyde + NAD+ in the cytosol. D-Lactaldehyde:NAD+ 1-oxidoreductase (EC 1.1.1.79), encoded by WP_017220592.1.
- H+ + D-Lactaldehyde + NADH ⇌ (R)-Propane-1,2-diol + NAD+ in the cytosol. Lacaldehyde reductase (R-propane-1,2-diol forming) (EC 1.1.1.77), no gene assigned.
- H+ + Methylglyoxal + NADPH → L-Lactaldehyde + NADP+ in the cytosol. L-Lactaldehyde:NADP+ 1-oxidoreductase (EC 1.2.1.49), no gene assigned.
- Reduced glutathione + Methylglyoxal → (R)-S-Lactoylglutathione in the cytosol. Lactoylglutathione lyase (EC 4.4.1.5), encoded by WP_017220604.1.
- H2O + (R)-S-Lactoylglutathione → Reduced glutathione + H+ + D-Lactate in the cytosol. Hydroxyacylglutathione hydrolase (EC 3.1.2.6), encoded by WP_017219768.1 or WP_017223269.1.

Genes: WP_017223128.1, WP_017219768.1, WP_017223269.1, WP_017220592.1, WP_017220604.1, WP_017222572.1

Subsystem: Methylglyoxal Metabolism